GA12 biosynthesis

Organism: Oryza sativa Indica Group
Source: Plant Reactome R-OSI-1119557; GO: gibberellin 12 biosynthetic process (GO:0033470)

Inferred computationally, by protein orthology, from the curated rice pathway; names of forms and residue numbers follow that pathway's proteins.

Part of: Hormone signaling, transport, and metabolism

Steps in order:

Step 1. Ent-kaurene oxidase
Reaction: ent-kaur-16-ene + O2 + NADPH + H+ → H2O + NADP+ + ent-kaur-16-en-19-ol
Takes place in: cytosol
Where:
  ent-kaur-16-ene = ent-kaurene
Leads to: step 2

Step 2. ent-kaur-16-en-19-ol+NADPH+H++O2->ent-kaur-16-en-19-al+NADP++H2O
Reaction: ent-kaur-16-en-19-ol + NADPH + H+ + O2 → ent-kaur-16-en-19-al + NADP+ + H2O
Takes place in: cytosol
Leads to: step 3

Step 3. ent-kaur-16-en-19-al+NADPH+H++O2->ent-kaurenoate+NADP++H2O
Reaction: ent-kaur-16-en-19-al + NADPH + H+ + O2 → ent-kaurenoate + NADP+ + H2O
Takes place in: cytosol
Catalyst: Ent-kaurene oxidase [endoplasmic reticulum membrane], ent-kaurene oxidase activity (EC 1.14.14.86)
Where:
  ent-kaurenoate = ent-kaur-16-en-19-oic acid
  Ent-kaurene oxidase = any of BGIOSGA021008, BGIOSGA021011, BGIOSGA021009
Leads to: step 4

Step 4. Ent-kaurenoic acid oxidase
Reaction: ent-kaurenoate + O2 + NADPH + H+ → ent-7-alpha-hydroxykaurenoate + H2O + NADP+
Takes place in: cytosol
Catalyst: BGIOSGA008092, ent-kaurenoic acid monooxygenase activity (EC 1.14.14.107)
Where:
  ent-7-alpha-hydroxykaurenoate = ent-7alpha-hydroxykaur-16-en-19-oic acid
Leads to: step 5

Step 5. ent-7-alpha-hydroxykaurenoate+NADPH+H++O2->GA12-aldehyde+NADP++H2O
Reaction: ent-7-alpha-hydroxykaurenoate + NADPH + H+ + O2 → GA12-aldehyde + NADP+ + H2O
Takes place in: cytosol
Catalyst: BGIOSGA008092, obsolete ent-7-alpha-hydroxykaurenoate oxidase activity
Where:
  GA12-aldehyde = gibberellin A12 aldehyde
Leads to: step 6

Step 6. GA12-aldehyde+NADPH+O2->GA12+NADP++H2O
Reaction: GA12-aldehyde + NADPH + H+ + O2 → GA12 + NADP+ + H2O
Takes place in: cytosol
Catalyst: BGIOSGA008092, obsolete gibberellin 12-aldehyde oxidase activity
Where:
  GA12 = gibberellin A12

Members (4): BGIOSGA008092, BGIOSGA021008, BGIOSGA021009, BGIOSGA021011